Biotin biosynthesis in Natrialba hulunbeirensis JCM 10989

Class: Cofactor biosynthesis. Proteins placed by automatic annotation (unreviewed entries).

Sub-pathway: biotin from 7,8-diaminononanoate
Step 1 of 2: dethiobiotin synthase (EC 6.3.3.3). Genes: bioD (C483_10086, L9ZXM9)
  (7R,8S)-7,8-diammoniononanoate + CO2 + ATP = (4R,5S)-dethiobiotin + ADP + phosphate + 3 H(+) [RHEA:15805]
Step 2 of 2: biotin synthase (EC 2.8.1.6). Genes: bioB (C483_10106, L9ZXL5)
  (4R,5S)-dethiobiotin + (sulfur carrier)-SH + 2 reduced [2Fe-2S]-[ferredoxin] + 2 S-adenosyl-L-methionine = (sulfur carrier)-H + biotin + 2 5'-deoxyadenosine + 2 L-methionine + 2 oxidized [2Fe-2S]-[ferredoxin] [RHEA:22060]
